BnaA03g52830D targets
Brassica napus, PlantRegMap

Method: promoter motif matches that lie in conserved elements or pass the FunTFBS conservation filter

Targets with a functional binding site (FunTFBS) (698):
BnaA01g01580D BnaA01g01590D BnaA01g03050D BnaA01g05560D BNAA01G06860D BnaA01g07320D BnaA01g07330D BnaA01g08460D BnaA01g09250D BnaA01g09260D BnaA01g13710D BnaA01g13720D BnaA01g15070D BnaA01g18330D BnaA01g19000D BnaA01g19680D BnaA01g20770D BnaA01g21170D BnaA01g26190D BnaA01g26780D BnaA01g31520D BnaA01g31790D BnaA01g32290D BnaA01g34570D BnaA02g01130D
BnaA02g01350D BnaA02g02060D BnaA02g02390D BnaA02g05130D BnaA02g06330D BnaA02g11280D BnaA02g12880D BnaA02g14830D BnaA02g15640D BnaA02g16450D BnaA02g19150D BnaA02g19640D BnaA02g25310D BnaA02g26270D BnaA02g28640D BnaA02g29820D BnaA02g31550D BnaA02g33920D BnaA02g34210D BnaA02g34370D BnaA02g34820D BnaA02g35830D BnaA03g01310D BnaA03g01320D BnaA03g01980D
BnaA03g02540D BnaA03g02930D BnaA03g03530D BNAA03G04060D BnaA03g04120D BnaA03g07060D BnaA03g07070D BnaA03g08480D BnaA03g12260D BnaA03g13260D BnaA03g14320D BnaA03g14510D BnaA03g17740D BnaA03g20070D BnaA03g23160D BnaA03g23240D BnaA03g23950D BnaA03g26580D BnaA03g27600D BnaA03g27610D BnaA03g28090D BnaA03g28670D BnaA03g29320D BnaA03g31340D BnaA03g31990D
BnaA03g32560D BnaA03g32760D BnaA03g33800D BnaA03g34850D BnaA03g34910D BnaA03g35530D BnaA03g36030D BnaA03g36040D BnaA03g36100D BnaA03g39640D BnaA03g40890D BnaA03g41410D BnaA03g46540D BnaA03g50320D BnaA03g50530D BnaA03g51220D BnaA03g52840D BnaA03g53000D BnaA03g55000D BnaA03g55550D BnaA03g55560D BnaA04g01900D BnaA04g01910D BnaA04g02330D BnaA04g04570D
BnaA04g05680D BnaA04g07440D BnaA04g09010D BnaA04g10140D BnaA04g13490D BnaA04g15400D BnaA04g19330D BnaA04g19850D BnaA04g19960D BnaA04g21330D BnaA04g21340D BnaA04g28490D BnaA05g04860D BnaA05g05450D BnaA05g05560D BnaA05g07740D BnaA05g10860D BnaA05g12330D BnaA05g12370D BnaA05g13520D BnaA05g15090D BnaA05g16610D BnaA05g17160D BnaA05g18580D BnaA05g21020D
BnaA05g22400D BnaA05g23830D BnaA05g23930D BnaA05g25020D BnaA05g25840D BNAA05G26800D BnaA05g27600D BnaA05g27610D BnaA05g28820D BnaA05g28830D BnaA05g28890D BnaA05g31340D BnaA05g32950D BnaA05g36200D BnaA06g00730D BnaA06g01560D BnaA06g01660D BnaA06g02320D BnaA06g02830D BnaA06g05560D BnaA06g06210D BNAA06G06610D BnaA06g06660D BnaA06g08480D BnaA06g09590D
BnaA06g11570D BnaA06g12670D BnaA06g13300D BnaA06g14160D BnaA06g23710D BnaA06g24320D BnaA06g24450D BnaA06g24460D BnaA06g24990D BnaA06g26250D BnaA06g27450D BnaA06g28280D BnaA06g30110D BnaA06g30610D BnaA06g30910D BnaA06g32750D BnaA06g33660D BnaA06g33880D BnaA06g33910D BnaA06g36130D BnaA06g37270D BnaA06g38280D BnaA06g39350D BnaA07g00260D BnaA07g01120D
BnaA07g03680D BnaA07g04230D BnaA07g07900D BNAA07G09370D BnaA07g11250D BnaA07g11860D BnaA07g12010D BnaA07g12030D BnaA07g12710D BnaA07g18310D BnaA07g18870D BnaA07g19550D BnaA07g19680D BnaA07g21840D BnaA07g23470D BnaA07g23860D BnaA07g25160D BnaA07g26250D BnaA07g27710D BnaA07g29660D BnaA07g30680D BnaA07g31830D BnaA07g32410D BnaA07g33160D BnaA07g34160D
BnaA07g35480D BnaA07g35490D BnaA07g35500D BnaA07g36320D BnaA07g37640D BnaA07g38100D BnaA08g01570D BnaA08g01960D BnaA08g02200D BnaA08g09120D BnaA08g11020D BnaA08g11190D BnaA08g13160D BnaA08g13440D BnaA08g15360D BNAA08G15670D BnaA08g16710D BnaA08g16830D BnaA08g18000D BnaA08g19710D BnaA08g21810D BnaA08g22590D BnaA08g23820D BnaA08g25550D BnaA08g27350D
BnaA08g30470D BNAA08G31220D BNAA09G01150D BnaA09g01820D BnaA09g02000D BnaA09g04560D BnaA09g07510D BnaA09g10160D BnaA09g10260D BnaA09g11320D BnaA09g11330D BnaA09g11470D BnaA09g11790D BnaA09g17600D BnaA09g19510D BnaA09g19520D BnaA09g20890D BnaA09g21240D BnaA09g23960D BnaA09g25210D BnaA09g26540D BnaA09g27300D BnaA09g29210D BnaA09g29460D BnaA09g31270D
BnaA09g31700D BnaA09g32880D BnaA09g32890D BnaA09g39340D BNAA09G40850D BnaA09g41990D BnaA09g42220D BnaA09g43440D BnaA09g44040D BnaA09g44340D BnaA09g44520D BnaA09g44800D BnaA09g45330D BnaA09g45460D BnaA09g47800D BnaA09g51210D BnaA09g52470D BnaA09g52910D BnaA09g54920D BnaA09g55200D BnaA09g56680D BnaA09g56810D BnaA09g57000D BnaA10g01420D BnaA10g01430D
BnaA10g01980D BnaA10g03080D BnaA10g04150D BnaA10g04390D BnaA10g04740D BnaA10g06440D BnaA10g10280D BnaA10g10290D BnaA10g10950D BnaA10g14040D BnaA10g14070D BnaA10g14460D BnaA10g15380D BnaA10g16640D BnaA10g17400D BnaA10g20010D BnaA10g20020D BnaA10g20760D BnaA10g21160D BnaA10g22560D BnaA10g22890D BnaA10g22900D BnaA10g23220D BnaA10g25650D BnaA10g26900D
BnaA10g27280D BnaA10g27470D BnaA10g27650D BnaA10g27950D BnaA10g28650D BnaA10g29080D BnaA10g29240D BnaAnng00790D BnaAnng00940D BnaAnng01090D BnaAnng01630D BnaAnng01640D BnaAnng02190D BnaAnng02760D BnaAnng06280D BnaAnng06290D BnaAnng16380D BnaAnng16430D BnaAnng16440D BnaAnng21410D BnaAnng26620D BnaAnng26680D BnaAnng29420D BnaAnng29430D BnaAnng31310D
BnaAnng34580D BnaAnng36010D BnaAnng36180D BnaAnng36200D BnaAnng36490D BnaC01g01790D BnaC01g01900D BnaC01g02620D BnaC01g03710D BnaC01g06010D BnaC01g10010D BnaC01g10860D BnaC01g14000D BnaC01g16110D BnaC01g17900D BnaC01g18350D BnaC01g19110D BnaC01g22240D BnaC01g25220D BnaC01g26020D BnaC01g26590D BnaC01g30680D BnaC01g33340D BnaC01g33510D BnaC01g34040D
BnaC01g36000D BnaC01g36430D BnaC01g37670D BnaC01g38400D BnaC01g38410D BnaC01g38420D BnaC01g38590D BnaC01g38980D BnaC02g00320D BnaC02g00540D BnaC02g03690D BnaC02g05220D BnaC02g07200D BnaC02g09420D BnaC02g15020D BnaC02g15920D BnaC02g22980D BnaC02g24140D BnaC02g28000D BnaC02g29130D BnaC02g30350D BnaC02g34430D BnaC02g37900D BnaC02g40650D BnaC02g41880D
BnaC02g42730D BnaC02g43290D BnaC02g44400D BnaC02g44850D BnaC02g46190D BnaC03g01650D BnaC03g02360D BnaC03g02370D BnaC03g02510D BnaC03g03660D BnaC03g04330D BnaC03g05660D BnaC03g05710D BnaC03g08960D BnaC03g08970D BnaC03g10810D BnaC03g13860D BnaC03g15050D BnaC03g15690D BnaC03g16070D BnaC03g17310D BnaC03g18700D BnaC03g19510D BnaC03g21970D BnaC03g22870D
BnaC03g27460D BnaC03g28490D BnaC03g28500D BnaC03g28900D BNAC03G31450D BnaC03g33120D BnaC03g33790D BnaC03g34500D BnaC03g36730D BnaC03g37860D BnaC03g38340D BnaC03g38350D BnaC03g39030D BnaC03g39420D BnaC03g40570D BnaC03g40580D BnaC03g40690D BnaC03g45740D BnaC03g47620D BnaC03g48580D BnaC03g48950D BnaC03g49180D BnaC03g49190D BnaC03g49530D BNAC03G52330D
BnaC03g52710D BnaC03g52750D BnaC03g54400D BnaC03g54690D BnaC03g54710D BnaC03g56640D BnaC03g60380D BnaC03g61400D BnaC03g61470D BnaC03g61890D BnaC03g65190D BnaC03g65880D BnaC03g66000D BnaC03g66110D BnaC03g68330D BnaC03g69330D BnaC03g70400D BnaC03g70850D BnaC03g70860D BnaC03g72090D BnaC03g77820D BnaC03g78200D BnaC04g00530D BnaC04g00560D BnaC04g04200D
BnaC04g04700D BnaC04g04870D BnaC04g08700D BnaC04g09150D BnaC04g10060D BnaC04g12380D BnaC04g12630D BnaC04g14780D BnaC04g19020D BnaC04g23500D BnaC04g27040D BnaC04g27720D BnaC04g28400D BnaC04g29180D BnaC04g29650D BnaC04g32300D BnaC04g33750D BnaC04g38370D BNAC04G40700D BnaC04g42020D BnaC04g43670D BnaC04g45040D BnaC04g45050D BnaC04g45060D BnaC04g45690D
BnaC04g45770D BnaC04g47270D BnaC04g49900D BnaC04g51690D BnaC04g55460D BnaC04g55770D BnaC04g56520D BnaC04g56860D BnaC05g01520D BnaC05g03210D BnaC05g03320D BNAC05G04270D BnaC05g04730D BnaC05g05080D BnaC05g09350D BnaC05g14750D BnaC05g14850D BnaC05g19740D BnaC05g22310D BnaC05g25420D BnaC05g26650D BnaC05g27400D BnaC05g29220D BnaC05g29230D BnaC05g29240D
BnaC05g29990D BnaC05g30450D BnaC05g31280D BnaC05g33790D BnaC05g34570D BnaC05g35670D BnaC05g37180D BnaC05g39920D BnaC05g42350D BnaC05g42360D BnaC05g42440D BnaC05g43300D BnaC05g43310D BnaC05g43360D BnaC05g45860D BnaC05g47210D BnaC05g48280D BnaC05g48290D BnaC05g48620D BnaC05g51190D BnaC06g01620D BnaC06g04600D BnaC06g08700D BnaC06g08730D BnaC06g09290D
BnaC06g10450D BnaC06g11150D BnaC06g12710D BnaC06g17240D BnaC06g17800D BnaC06g19700D BnaC06g22920D BnaC06g25500D BnaC06g26350D BnaC06g26800D BnaC06g26920D BnaC06g27360D BnaC06g28300D BnaC06g29480D BnaC06g29980D BnaC06g31050D BnaC06g31060D BnaC06g31170D BnaC06g32420D BnaC06g32860D BnaC06g35710D BnaC06g40410D BnaC06g40420D BnaC06g42950D BnaC07g00560D
BnaC07g05020D BnaC07g05700D BnaC07g06700D BnaC07g09100D BnaC07g11070D BnaC07g11080D BNAC07G12430D BnaC07g14790D BnaC07g14800D BnaC07g15130D BnaC07g15460D BnaC07g16790D BnaC07g16800D BnaC07g18140D BnaC07g18970D BnaC07g20180D BnaC07g20630D BnaC07g22030D BnaC07g31840D BnaC07g32340D BnaC07g34710D BnaC07g34720D BnaC07g38310D BnaC07g38820D BnaC07g43680D
BnaC07g45040D BnaC07g45190D BnaC07g46690D BnaC07g48790D BnaC07g50980D BnaC08g00520D BnaC08g01170D BnaC08g01940D BnaC08g04580D BnaC08g06700D BnaC08g07950D BnaC08g08840D BnaC08g11740D BnaC08g18230D BnaC08g19590D BnaC08g20550D BnaC08g20790D BnaC08g24870D BnaC08g26280D BnaC08g26510D BnaC08g26850D BnaC08g28670D BnaC08g31020D BnaC08g31040D BnaC08g33340D
BnaC08g33360D BnaC08g36620D BnaC08g36810D BnaC08g37220D BnaC08g37490D BnaC08g38900D BnaC08g39300D BnaC08g39670D BnaC08g42320D BnaC08g43520D BnaC08g43530D BnaC08g43990D BnaC08g45250D BnaC08g49370D BnaC09g00300D BnaC09g06980D BnaC09g09880D BnaC09g10320D BnaC09g10420D BnaC09g11760D BnaC09g11770D BnaC09g13490D BnaC09g23370D BnaC09g23610D BnaC09g23790D
BnaC09g24090D BnaC09g29420D BnaC09g32010D BnaC09g33640D BnaC09g35680D BnaC09g39050D BnaC09g39060D BnaC09g39650D BnaC09g40690D BnaC09g41270D BnaC09g45090D BnaC09g45340D BnaC09g46090D BnaC09g47430D BnaC09g47440D BnaC09g47790D BnaC09g49790D BnaC09g50650D BnaC09g52040D BnaC09g52430D BnaC09g52590D BnaC09g52600D BnaCnng00480D BNACNNG01430D BnaCnng02130D
BnaCnng03610D BnaCnng03670D BnaCnng03810D BnaCnng05930D BnaCnng05940D BnaCnng07900D BnaCnng08120D BnaCnng11920D BnaCnng12060D BnaCnng15310D BnaCnng17150D BnaCnng17480D BnaCnng18380D BnaCnng18390D BnaCnng19770D BnaCnng31270D BnaCnng31280D BNACNNG33190D BnaCnng35050D BnaCnng35300D BnaCnng36120D BnaCnng36130D BnaCnng37100D BnaCnng39810D BnaCnng40770D
BnaCnng41510D BnaCnng42870D BnaCnng43150D BnaCnng43250D BnaCnng45320D BnaCnng52650D BnaCnng56800D BnaCnng58190D BnaCnng58320D BnaCnng59380D BnaCnng60350D BnaCnng61260D BnaCnng66390D BnaCnng67560D BnaCnng67990D BnaCnng69370D BnaCnng69830D BnaCnng75930D BnaCnng75980D BnaCnng77590D BnaUnng04280D BnaUnng04290D BnaUnng04450D
